Organism: Chloropicon primus. Proteins placed by automatic annotation (unreviewed entries).

Member: tetrahydrofolate synthase (EC 6.3.2.17). Genes: A3770_04p33810 (A0A5B8MK82)
  (6S)-5,6,7,8-tetrahydrofolyl-(gamma-L-Glu)(n) + L-glutamate + ATP = (6S)-5,6,7,8-tetrahydrofolyl-(gamma-L-Glu)(n+1) + ADP + phosphate + H(+) [RHEA:10580]

Pathway: tetrahydrofolylpolyglutamate biosynthesis (cofactor biosynthesis) in Chloropicon primus.
